Organism: Streptomyces coelicoflavus. Proteins placed by automatic annotation (unreviewed entries).

Sub-pathway: AMP from IMP
Step 1 of 2: adenylosuccinate synthase (EC 6.3.4.4). Genes: purA (G3I46_34630, A0A6N9UV29)
  IMP + L-aspartate + GTP = N(6)-(1,2-dicarboxyethyl)-AMP + GDP + phosphate + 2 H(+) [RHEA:15753]
Step 2 of 2: adenylosuccinate lyase (EC 4.3.2.2). Genes: G3I46_32170 (A0A6N9UXM8)
  (2S)-2-[5-amino-1-(5-phospho-beta-D-ribosyl)imidazole-4-carboxamido]succinate = 5-amino-1-(5-phospho-beta-D-ribosyl)imidazole-4-carboxamide + fumarate [RHEA:23920]
  N(6)-(1,2-dicarboxyethyl)-AMP = fumarate + AMP [RHEA:16853]

Pathway: AMP biosynthesis via de novo pathway (purine metabolism) in Streptomyces coelicoflavus.
